Organism: Allochromatium humboldtianum. Proteins placed by automatic annotation (unreviewed entries).

Member: D-alanine--D-alanine ligase (EC 6.3.2.4). Genes: ddl (HW932_16280, A0A850RPI4)
  2 D-alanine + ATP = D-alanyl-D-alanine + ADP + phosphate + H(+) [RHEA:11224]
Member: UDP-N-acetylmuramate dehydrogenase (EC 1.3.1.98). Genes: murB (HW932_16285, A0A850RA70)
  UDP-N-acetyl-alpha-D-muramate + NADP(+) = UDP-N-acetyl-3-O-(1-carboxyvinyl)-alpha-D-glucosamine + NADPH + H(+) [RHEA:12248]
Member: glutamate racemase (EC 5.1.1.3). Genes: murI (HW932_16415, A0A850RC05)
  L-glutamate = D-glutamate [RHEA:12813]
Member: UDP-N-acetylmuramoyl-L-alanine--D-glutamate ligase (EC 6.3.2.9). Genes: murD (HW932_16305, A0A850RBY5)
  UDP-N-acetyl-alpha-D-muramoyl-L-alanine + D-glutamate + ATP = UDP-N-acetyl-alpha-D-muramoyl-L-alanyl-D-glutamate + ADP + phosphate + H(+) [RHEA:16429]
Member: UDP-N-acetylglucosamine 1-carboxyvinyltransferase (EC 2.5.1.7). Genes: murA (HW932_11615, A0A850R5G4)
  phosphoenolpyruvate + UDP-N-acetyl-alpha-D-glucosamine = UDP-N-acetyl-3-O-(1-carboxyvinyl)-alpha-D-glucosamine + phosphate [RHEA:18681]
Member: UDP-N-acetylmuramate--L-alanine ligase (EC 6.3.2.8). Genes: murC (HW932_16290, A0A850RD61)
  UDP-N-acetyl-alpha-D-muramate + L-alanine + ATP = UDP-N-acetyl-alpha-D-muramoyl-L-alanine + ADP + phosphate + H(+) [RHEA:23372]
Member: peptidoglycan glycosyltransferase (EC 2.4.99.28). Genes: mrcB (HW932_08020, A0A850R7A3), rodA (HW932_11745, A0A850RB11), pbpC (HW932_17655, A0A850RCN4), ftsW (HW932_16300, A0A850RHC6), HW932_14285 (A0A850RHL9), mtgA (HW932_06015, A0A850RID9)
  [GlcNAc-(1->4)-Mur2Ac(oyl-L-Ala-gamma-D-Glu-L-Lys-D-Ala-D-Ala)](n)-di-trans,octa-cis-undecaprenyl diphosphate + beta-D-GlcNAc-(1->4)-Mur2Ac(oyl-L-Ala-gamma-D-Glu-L-Lys-D-Ala-D-Ala)-di-trans,octa-cis-undecaprenyl diphosphate = [GlcNAc-(1->4)-Mur2Ac(oyl-L-Ala-gamma-D-Glu-L-Lys-D-Ala-D-Ala)](n+1)-di-trans,octa-cis-undecaprenyl diphosphate + di-trans,octa-cis-undecaprenyl diphosphate + H(+) [RHEA:23708]
Member: UDP-N-acetylmuramoyl-tripeptide--D-alanyl-D-alanine ligase (EC 6.3.2.10). Genes: murF (HW932_16315, A0A850RIW0)
  D-alanyl-D-alanine + UDP-N-acetyl-alpha-D-muramoyl-L-alanyl-gamma-D-glutamyl-meso-2,6-diaminopimelate + ATP = UDP-N-acetyl-alpha-D-muramoyl-L-alanyl-gamma-D-glutamyl-meso-2,6-diaminopimeloyl-D-alanyl-D-alanine + ADP + phosphate + H(+) [RHEA:28374]
Member: phospho-N-acetylmuramoyl-pentapeptide-transferase (EC 2.7.8.13). Genes: mraY (HW932_16310, A0A850R808)
  UDP-N-acetyl-alpha-D-muramoyl-L-alanyl-gamma-D-glutamyl-meso-2,6-diaminopimeloyl-D-alanyl-D-alanine + di-trans,octa-cis-undecaprenyl phosphate = di-trans,octa-cis-undecaprenyl diphospho-N-acetyl-alpha-D-muramoyl-L-alanyl-D-glutamyl-meso-2,6-diaminopimeloyl-D-alanyl-D-alanine + UMP [RHEA:28386]
Member: undecaprenyldiphospho-muramoylpentapeptide beta-N-acetylglucosaminyltransferase (EC 2.4.1.227). Genes: murG (HW932_16295, A0A850RF36)
  di-trans,octa-cis-undecaprenyl diphospho-N-acetyl-alpha-D-muramoyl-L-alanyl-D-glutamyl-meso-2,6-diaminopimeloyl-D-alanyl-D-alanine + UDP-N-acetyl-alpha-D-glucosamine = di-trans,octa-cis-undecaprenyl diphospho-[N-acetyl-alpha-D-glucosaminyl-(1->4)]-N-acetyl-alpha-D-muramoyl-L-alanyl-D-glutamyl-meso-2,6-diaminopimeloyl-D-alanyl-D-alanine + UDP + H(+) [RHEA:31227]
Other members. Genes: HW932_06185 (A0A850R7U2), mrdA (HW932_11740, A0A850R7X1), HW932_08570 (A0A850R959), HW932_08245 (A0A850RDE4), murJ (HW932_01225, A0A850RDX7), HW932_11755 (A0A850RF17), HW932_02575 (A0A850RGB5), HW932_04225 (A0A850RHA1), ftsI (HW932_16320, A0A850RMZ8), HW932_19055 (A0A850RR21)

Pathway: peptidoglycan biosynthesis (cell wall biogenesis) in Allochromatium humboldtianum.
